1-deoxy-D-xylulose 5-phosphate biosynthesis in Brevibacterium sanguinis

Class: Metabolic intermediate biosynthesis. Proteins placed by automatic annotation (unreviewed entries).

Sub-pathway: 1-deoxy-D-xylulose 5-phosphate from D-glyceraldehyde 3-phosphate and pyruvate
Step 1 of 1: 1-deoxy-D-xylulose-5-phosphate synthase (EC 2.2.1.7). Genes: dxs (DFO65_10749, A0A366IJA3)
  D-glyceraldehyde 3-phosphate + pyruvate + H(+) = 1-deoxy-D-xylulose 5-phosphate + CO2 [RHEA:12605]
